One subsystem of AGORA2 Escherichia coli ERR2221128, a genome-scale metabolic model of Escherichia coli ERR2221128, version 2.01: 17 reactions and 19 genes.

1. arabinose-5-phosphate isomerase, EC 5.3.1.13
   D-ribulose 5-phosphate(2-) ⇌ D-Arabinose 5-phosphate  (cytosol)
   Genes: ERR2221128.contigs.RAST.CDS.1384 or ERR2221128.contigs.RAST.CDS.1674 or ERR2221128.contigs.RAST.CDS.849

2. altronate hydrolase, EC 4.2.1.7
   D-Altronate → 2-Dehydro-3-deoxy-D-gluconate + H2O  (cytosol)
   Genes: ERR2221128.contigs.RAST.CDS.1219

3. 2-dehydro-3-deoxygluconokinase, EC 2.7.1.178, 2.7.1.45
   2-Dehydro-3-deoxy-D-gluconate + ATP → 2-Dehydro-3-deoxy-D-gluconate 6-phosphate + ADP + H+  (cytosol)
   Genes: ERR2221128.contigs.RAST.CDS.1638

4. L-arabinose isomerase, EC 5.3.1.4
   L-arabinose ⇌ L-Ribulose  (cytosol)
   Genes: ERR2221128.contigs.RAST.CDS.4844

5. glucuronate isomerase (D-glucuronate), EC 5.3.1.12
   D-glucuronate ⇌ D-Fructuronate  (cytosol)
   Genes: ERR2221128.contigs.RAST.CDS.1218

6. Mannonate oxidoreductase, EC 1.1.1.57
   D-Mannonate + NAD+ ⇌ D-Fructuronate + H+ + NADH  (cytosol)
   Genes: ERR2221128.contigs.RAST.CDS.4685 or ERR2221128.contigs.RAST.CDS.3666 or ERR2221128.contigs.RAST.CDS.1308

7. glucuronate isomerase (D-galacturonate), EC 5.3.1.12
   D-Galacturonate ⇌ D-Tagaturonate  (cytosol)
   Genes: ERR2221128.contigs.RAST.CDS.1218

8. tagaturonate reductase, EC 1.1.1.58
   D-Altronate + NAD+ ⇌ H+ + NADH + D-Tagaturonate  (cytosol)
   Genes: ERR2221128.contigs.RAST.CDS.3639

9. 3-keto-L-gulonate 6-phosphate decarboxylase, EC 4.1.1.85
   3-keto-L-gulonate-6-phosphate + H+ → CO2 + L-Xylulose 5-phosphate  (cytosol)
   Genes: ERR2221128.contigs.RAST.CDS.4587

10. L-ribulose-5-phosphate 3-epimerase, EC 5.1.3.22, 5.-.-.-
   L-Ribulose 5-phosphate ⇌ L-Xylulose 5-phosphate  (cytosol)
   Genes: ERR2221128.contigs.RAST.CDS.4588

11. Lacaldehyde reductase (R-propane-1,2-diol forming), NADPH, EC 1.1.1.21
   H+ + (R)-lactaldehyde + NADPH ⇌ (R)-propane-1,2-diol + NADP+  (cytosol)
   Genes: ERR2221128.contigs.RAST.CDS.2532

12. D-mannonate hydrolyase, EC 4.2.1.8
   D-Mannonate → 2-Dehydro-3-deoxy-D-gluconate + H2O  (cytosol)
   Genes: ERR2221128.contigs.RAST.CDS.4684

13. L-ribulose-phosphate 4-epimerase, EC 5.1.3.4
   L-Ribulose 5-phosphate ⇌ D-xylulose 5-phosphate(2-)  (cytosol)
   Genes: ERR2221128.contigs.RAST.CDS.4843

14. Rhamnulokinase, EC 2.7.1.5
   ATP + L-xylulose ⇌ ADP + H+ + L-Xylulose 1-phosphate  (cytosol)
   Genes: ERR2221128.contigs.RAST.CDS.999

15. xylose isomerase, EC 5.3.1.5
   aldehydo-D-xylose ⇌ D-xylulose  (cytosol)
   Genes: ERR2221128.contigs.RAST.CDS.1594

16. 3-Dehydro-L-gulonate:NAD+ 2-oxidoreductase, EC 1.1.1.130
   3-dehydro-L-gulonate + NADP+ ⇌ (4R,5S)-4,5,6-trihydroxy-2,3-dioxohexanoate + H+ + NADPH  (cytosol)
   Genes: ERR2221128.contigs.RAST.CDS.1584

17. 2,3 dioxo-L-gulonate reductase, EC 1.1.1.-
   (4R,5S)-4,5,6-trihydroxy-2,3-dioxohexanoate + H+ + NADH → 3-dehydro-L-gulonate + NAD+  (cytosol)
   Genes: ERR2221128.contigs.RAST.CDS.1584

Subsystem: Pentose and glucuronate interconversions